UDP-alpha-D-glucuronate biosynthesis in Samsonia erythrinae

Class: Nucleotide-sugar biosynthesis. Proteins placed by automatic annotation (unreviewed entries).

Sub-pathway: UDP-alpha-D-glucuronate from UDP-alpha-D-glucose
Step 1 of 1: UDP-glucose 6-dehydrogenase (EC 1.1.1.22). Genes: EDC54_101483 (A0A4R3VU02)
  UDP-alpha-D-glucose + 2 NAD(+) + H2O = UDP-alpha-D-glucuronate + 2 NADH + 3 H(+) [RHEA:23596]
